N-acetylneuraminate degradation in Hallella multisaccharivorax DSM 17128

Class: Amino-sugar metabolism. Proteins placed by automatic annotation (unreviewed entries).

Sub-pathway: D-fructose 6-phosphate from N-acetylneuraminate
Step 5 of 5: glucosamine-6-phosphate deaminase (EC 3.5.99.6). Genes: nagB (Premu_1563, F8NC09)
  alpha-D-glucosamine 6-phosphate + H2O = beta-D-fructose 6-phosphate + NH4(+) [RHEA:12172]
